Organism: Triticum dicoccoides
Source: MapMan bin assignment (PLAZA 5.0)

Genes assigned to this bin (3):
- TRIDC6BG041660
- LOC119275693 (ATP-dependent DNA helicase 2 subunit KU70-like)
- TRIDC6AG034970

MapMan bin: Protein homeostasis > ubiquitin-proteasome system > N-degron pathways > Arg/N-degron pathway > Arg/N-recognin activities > type-II-residues E3 ubiquitin ligase (PRT1)
Identifier: 19.2.1.2.2.2
Parent bin: Protein homeostasis > ubiquitin-proteasome system > N-degron pathways > Arg/N-degron pathway > Arg/N-recognin activities
